Organism: Bythopirellula goksoeyrii. Proteins placed by automatic annotation (unreviewed entries).

Sub-pathway: iminoaspartate from L-aspartate (oxidase route)
Step 1 of 1: L-aspartate oxidase (EC 1.4.3.16). Genes: nadB (Pr1d_44530, A0A5B9QT60)
  L-aspartate + O2 = iminosuccinate + H2O2 [RHEA:25876]

Sub-pathway: quinolinate from iminoaspartate
Step 1 of 1: quinolinate synthase (EC 2.5.1.72). Genes: nadA (Pr1d_52130, A0A5B9QK09)
  iminosuccinate + dihydroxyacetone phosphate = quinolinate + phosphate + 2 H2O + H(+) [RHEA:25888]

Sub-pathway: nicotinate D-ribonucleotide from quinolinate
Step 1 of 1: nicotinate-nucleotide diphosphorylase (carboxylating) (EC 2.4.2.19). Genes: nadC (Pr1d_00610, A0A5B9QEM9)
  nicotinate beta-D-ribonucleotide + CO2 + diphosphate = quinolinate + 5-phospho-alpha-D-ribose 1-diphosphate + 2 H(+) [RHEA:12733]

Sub-pathway: deamido-NAD(+) from nicotinate D-ribonucleotide
Step 1 of 1: nicotinate-nucleotide adenylyltransferase (EC 2.7.7.18). Genes: nadD (Pr1d_46280, A0A5B9QDY6)
  nicotinate beta-D-ribonucleotide + ATP + H(+) = deamido-NAD(+) + diphosphate [RHEA:22860]

Sub-pathway: NAD(+) from deamido-NAD(+) (L-Gln route)
Step 1 of 1: NAD(+) synthase (glutamine-hydrolyzing) (EC 6.3.5.1). Genes: nadE (Pr1d_18590, A0A5B9Q6D2)
  deamido-NAD(+) + L-glutamine + ATP + H2O = L-glutamate + AMP + diphosphate + NAD(+) + H(+) [RHEA:24384]

Pathway: NAD(+) biosynthesis (cofactor biosynthesis) in Bythopirellula goksoeyrii.
